Citrate cycle (TCA cycle) - Longispora agrisoli K20-0274
KEGG pathway lon00020
Organism: Longispora agrisoli K20-0274
Derived from the reference map by orthology, which does not show that the pathway is active here.
Only part of this genome's gene assignments is listed here.
Class: Metabolism > Carbohydrate metabolism

[Reactions]
* Enzyme N6-(dihydrolipoyl)lysine <=> Enzyme N6-(lipoyl)lysine. Enzyme N6-(dihydrolipoyl)lysine + NAD+ <=> Enzyme N6-(lipoyl)lysine + NADH + H+ (R07618, EC 1.8.1.4). Catalysed by dihydrolipoyl dehydrogenase: lpdA (R8Z50_24740), lpdA (R8Z50_29470).
* Succinyl-CoA <=> Succinate. ATP + Succinate + CoA <=> ADP + Orthophosphate + Succinyl-CoA (R00405, EC 6.2.1.5). Catalysed by succinyl-CoA synthetase alpha subunit: sucD (R8Z50_03175); succinyl-CoA synthetase beta subunit: sucC (R8Z50_03170).
